F2RL1
Organism: Equus caballus

Ligands in cell-cell communication lists:
- ENSECAG00000017238: listed by ConnectomeDB2025; inferred from the human pair; PMID 9020112
- F2: listed by ConnectomeDB2025; inferred from the human pair; PMID 10978167
- PLG (Plasminogen): listed by ConnectomeDB2025; inferred from the human pair; PMID 10978167